A KEGG organism pathway
Organism: Wallemia ichthyophaga (Eukaryotes > Fungi > Basidiomycetes > Wallemiomycetes)
Genes are placed on KEGG's reference pathway by orthology. The organism may not use every step.

Genes:
  J056_002338: Chitooligosaccharidolytic beta-N-acetylglucosaminidase [K12373; EC 3.2.1.52]

The pathway described above: Other glycan degradation - Wallemia ichthyophaga
KEGG pathway wic00511
Class: Metabolism > Glycan biosynthesis and metabolism
